UMP biosynthesis via salvage pathway in Planococcus maritimus

Class: Pyrimidine metabolism. Proteins placed by automatic annotation (unreviewed entries).

Sub-pathway: UMP from uracil
Step 1 of 1: uracil phosphoribosyltransferase (EC 2.4.2.9). Genes: upp (H1Q58_13145, A0A7D7RVP7)
  UMP + diphosphate = 5-phospho-alpha-D-ribose 1-diphosphate + uracil [RHEA:13017]

Sub-pathway: UMP from uridine
Step 1 of 1: uridine/cytidine kinase (EC 2.7.1.48). Genes: udk (H1Q58_07245, A0A7D7MKD2)
  cytidine + ATP = CMP + ADP + H(+) [RHEA:24674]
  uridine + ATP = UMP + ADP + H(+) [RHEA:16825]
